A KEGG organism pathway
Organism: Leisingera sp. NJS204 (Prokaryotes > Bacteria > Alphaproteobacteria > Leisingera)
The steps and any description are KEGG's general ones. This genome's genes are matched to them by orthology.

[Reaction sequence 1]
1. D-Glyceraldehyde 3-phosphate + Pyruvate <=> 1-Deoxy-D-xylulose 5-phosphate. Pyruvate + D-Glyceraldehyde 3-phosphate <=> 1-Deoxy-D-xylulose 5-phosphate + CO2 (R05636, EC 2.2.1.7). Catalysed by 1-deoxy-D-xylulose-5-phosphate synthase: dxs (ETW24_19405).
2. 1-Deoxy-D-xylulose 5-phosphate => 2-C-Methyl-D-erythritol 4-phosphate. 2-C-Methyl-D-erythritol 4-phosphate + NADP+ <=> 1-Deoxy-D-xylulose 5-phosphate + NADPH + H+ (R05688, EC 1.1.1.267). Catalysed by 1-deoxy-D-xylulose-5-phosphate reductoisomerase: ETW24_08900.
3. 2-C-Methyl-D-erythritol 4-phosphate => 4-(Cytidine 5'-diphospho)-2-C-methyl-D-erythritol. 2-C-Methyl-D-erythritol 4-phosphate + CTP <=> 4-(Cytidine 5'-diphospho)-2-C-methyl-D-erythritol + Diphosphate (R05633, EC 2.7.7.60). Catalysed by 2-C-methyl-D-erythritol 4-phosphate cytidylyltransferase / 2-C-methyl-D-erythritol 2,4-cyclodiphosphate synthase: ETW24_09165.
4. 4-(Cytidine 5'-diphospho)-2-C-methyl-D-erythritol => 2-Phospho-4-(cytidine 5'-diphospho)-2-C-methyl-D-erythritol. 4-(Cytidine 5'-diphospho)-2-C-methyl-D-erythritol + ATP <=> 2-Phospho-4-(cytidine 5'-diphospho)-2-C-methyl-D-erythritol + ADP (R05634, EC 2.7.1.148). Catalysed by 4-diphosphocytidyl-2-C-methyl-D-erythritol kinase: ETW24_03935.
5. 2-Phospho-4-(cytidine 5'-diphospho)-2-C-methyl-D-erythritol => 2-C-Methyl-D-erythritol 2,4-cyclodiphosphate. 2-Phospho-4-(cytidine 5'-diphospho)-2-C-methyl-D-erythritol <=> 2-C-Methyl-D-erythritol 2,4-cyclodiphosphate + CMP (R05637, EC 4.6.1.12). Catalysed by 2-C-methyl-D-erythritol 4-phosphate cytidylyltransferase / 2-C-methyl-D-erythritol 2,4-cyclodiphosphate synthase: ETW24_09165.
6. 2-C-Methyl-D-erythritol 2,4-cyclodiphosphate => 1-Hydroxy-2-methyl-2-butenyl 4-diphosphate. 2-C-Methyl-D-erythritol 2,4-cyclodiphosphate + 2 Reduced ferredoxin <=> 1-Hydroxy-2-methyl-2-butenyl 4-diphosphate + H2O + 2 Oxidized ferredoxin (R08689, EC 1.17.7.1). Catalysed by (E)-4-hydroxy-3-methylbut-2-enyl-diphosphate synthase: ETW24_12175. Alternatively: 1-Hydroxy-2-methyl-2-butenyl 4-diphosphate + H2O + Oxidized flavodoxin <=> 2-C-Methyl-D-erythritol 2,4-cyclodiphosphate + Reduced flavodoxin (R10859, EC 1.17.7.3). Catalysed by (E)-4-hydroxy-3-methylbut-2-enyl-diphosphate synthase: ETW24_12175.
7. 1-Hydroxy-2-methyl-2-butenyl 4-diphosphate => Isopentenyl diphosphate. 1-Hydroxy-2-methyl-2-butenyl 4-diphosphate + 2 Reduced ferredoxin + 2 H+ <=> Isopentenyl diphosphate + 2 Oxidized ferredoxin + H2O (R05884, EC 1.17.7.4). Catalysed by 4-hydroxy-3-methylbut-2-en-1-yl diphosphate reductase: ETW24_00720.
8. Isopentenyl diphosphate <=> Dimethylallyl diphosphate (R01123, EC 5.3.3.2). Catalysed by isopentenyl-diphosphate Delta-isomerase: ETW24_18485.

[Reaction sequence 2 (genes listed for only part of it)]
1. Dimethylallyl diphosphate + Isopentenyl diphosphate => Geranyl diphosphate. Dimethylallyl diphosphate + Isopentenyl diphosphate <=> Diphosphate + Geranyl diphosphate (R01658, EC 2.5.1.1). Catalysed by farnesyl diphosphate synthase: ETW24_19400.
2. Geranyl diphosphate + Isopentenyl diphosphate => trans,trans-Farnesyl diphosphate. Geranyl diphosphate + Isopentenyl diphosphate <=> Diphosphate + trans,trans-Farnesyl diphosphate (R02003, EC 2.5.1.10). Catalysed by farnesyl diphosphate synthase: ETW24_19400.
3. trans,trans-Farnesyl diphosphate + Isopentenyl diphosphate => Geranylgeranyl diphosphate. Reaction R02061. No gene is listed for this step.

[Further reactions]
* Acetyl-CoA <=> Acetoacetyl-CoA. 2 Acetyl-CoA <=> CoA + Acetoacetyl-CoA (R00238, EC 2.3.1.9). Catalysed by acetyl-CoA C-acetyltransferase: ETW24_01485, ETW24_02525, ETW24_03975, ETW24_08230, ETW24_20655, ETW24_18660.
* 1-Hydroxy-2-methyl-2-butenyl 4-diphosphate => Dimethylallyl diphosphate. Dimethylallyl diphosphate + 2 Oxidized ferredoxin + H2O <=> 1-Hydroxy-2-methyl-2-butenyl 4-diphosphate + 2 Reduced ferredoxin + 2 H+ (R08210, EC 1.17.7.4). Catalysed by 4-hydroxy-3-methylbut-2-en-1-yl diphosphate reductase: ETW24_00720.
* trans,trans-Farnesyl diphosphate => di-trans,poly-cis-Undecaprenyl diphosphate. trans,trans-Farnesyl diphosphate + 8 Isopentenyl diphosphate <=> di-trans,poly-cis-Undecaprenyl diphosphate + 8 Diphosphate (R06447, EC 2.5.1.31). Catalysed by undecaprenyl diphosphate synthase: ETW24_08890.
* trans,trans-Farnesyl diphosphate => all-trans-Octaprenyl diphosphate. trans,trans-Farnesyl diphosphate + 5 Isopentenyl diphosphate <=> all-trans-Octaprenyl diphosphate + 5 Diphosphate (R09248, EC 2.5.1.90). Catalysed by octaprenyl-diphosphate synthase: ETW24_03940.

This pathway is Terpenoid backbone biosynthesis - Leisingera sp. NJS204.
KEGG pathway lej00900
Class: Metabolism > Metabolism of terpenoids and polyketides

[Modules complete in this genome]
* C10-C20 isoprenoid biosynthesis, bacteria (M00364)
* C5 isoprenoid biosynthesis, non-mevalonate pathway (M00096)
